EMBL GEMs Pacificibacter marinus DSM 25228, a genome-scale metabolic model of Pacificibacter marinus DSM 25228: subsystems with one or two reactions
The model file names no subsystems; reactions are grouped by the subsystem or pathway that their identifiers have in BiGG, VMH, KEGG or MetaCyc, so a group may be only a fragment of its pathway.

1. HPA permease
   H+ [periplasm] + 3 Hydroxyphenylacetic acid [periplasm] → H+ [cytosol] + 3 Hydroxyphenylacetic acid [cytosol]
   Genes: WP_085848622.1
2. HPA monooxygenase, EC 1.14.14.9
   H+ + NADH + O2 + 3 Hydroxyphenylacetic acid → H2O + NAD+ + 3-4-Dihydroxyphenylacetate  (cytosol)
   Genes: WP_085846968.1 and WP_090875175.1
Subsystem: Aromatic Acid Breakdown

1. 3-oxoadipyl-CoA thiolase, EC 2.3.1.174
   CoA + 3-Oxoadipyl-CoA → Acetyl-CoA + Succinyl-CoA  (cytosol)
   Genes: WP_085847374.1 or WP_085850404.1
Subsystem: Benzoate degradation

1. 4-Aminobutyraldehyde:NAD+ oxidoreductase, EC 1.2.1.3
   4-Aminobutanal + H2O + NADP+ → 4-Aminobutanoate + 2 H+ + NADPH  (cytosol)
   Genes: WP_085850438.1
Subsystem: Urea cycle and metabolism of amino groups

1. [acyl-carrier-protein] phosphodiesterase, EC 3.1.4.14
   Acyl carrier protein + H2O → Apoprotein + H+ + Pantetheine 4'-phosphate  (cytosol)
   Genes: WP_085847219.1
Subsystem: Vitamins & Cofactor Biosynthesis

1. Phosphoribosylaminoimidazole carboxylase  ATP dependent
   5-amino-1-(5-phospho-D-ribosyl)imidazole + ATP + CO2 + H2O → 5-amino-1-(5-phospho-D-ribosyl)imidazole-4-carboxylate + ADP + 2 H+ + Phosphate  (cytosol)
   Genes: WP_085847051.1 and WP_090875142.1
Subsystem: Purine metabolism (De novo)

1. L-alanine dehydrogenase, EC 1.4.1.1
   L-Alanine + H2O + NAD+ → H+ + NADH + Ammonium + Pyruvate  (cytosol)
   Genes: WP_085847608.1
2. Ornithine transacetylase, EC 2.3.1.35
   N2-Acetyl-L-ornithine + L-Glutamate ⇌ N-Acetyl-L-glutamate + Ornithine  (cytosol)
   Genes: WP_085849309.1 or WP_085849767.1
Subsystem: Amino Acid Metabolism

1. D-alanine transaminase, EC 2.6.1.21
   2-Oxoglutarate + D-Alanine ⇌ D-Glutamate + Pyruvate  (cytosol)
   Genes: WP_085850420.1
Subsystem: Stickland Reaction

1. Aldehyde dehydrogenase  formaldehyde  NAD, EC 1.2.1.46
   Formaldehyde + H2O + NAD+ → Formate + 2 H+ + NADH  (cytosol)
   Genes: WP_085850006.1
Subsystem: Redox Metabolism

1. Betaine-aldehyde dehydrogenase, EC 1.2.1.8
   Betaine aldehyde + H2O + NAD+ → Glycine betaine + 2 H+ + NADH  (cytosol)
   Genes: WP_085847405.1 or WP_085847796.1
Subsystem: Glycine, serine and threonine metabolism

1. Betaine-aldehyde dehydrogenase, EC 1.2.1.8
   Betaine aldehyde + H2O + NADP+ → Glycine betaine + 2 H+ + NADPH  (cytosol)
   Genes: WP_085847405.1 or WP_085847796.1
2. CHOLINE-SULFATASE-RXN, EC 3.1.6.6
   H2O + Choline sulfate → Choline + H+ + Sulfate  (cytosol)
   Genes: WP_085849979.1
Subsystem: Alternate Carbon and Nitrogen source, Amines and Polyamines Metabolism

1. R R  butanediol dehydrogenase, EC 1.1.1.4
   NAD+ + R R 2 3 Butanediol ⇌ H+ + NADH + R Acetoin  (cytosol)
   Genes: WP_085850148.1
2. HCO3 equilibration reaction, EC 4.2.1.1
   CO2 + H2O ⇌ H+ + Bicarbonate  (cytosol)
   Genes: WP_085848085.1 (can also be spontaneous)
Subsystem: Butanoate metabolism

1. Choline dehydrogenase, EC 1.1.1.1
   Choline + NAD+ → Betaine aldehyde + H+ + NADH  (cytosol)
   Genes: WP_085847388.1 or WP_085847406.1
2. G glutamyltransferase, EC 2.3.2.2
   L-Alanine + Reduced glutathione → Cys-Gly + 5 L Glutamyl L alanine  (cytosol)
Subsystem: Other Amino Acid Metabolism

1. Cyanate transport via proton symport
   Cyanate [extracellular space] + H+ [extracellular space] → Cyanate [cytosol] + H+ [cytosol]
2. D-galactarte transport via proton symport, reversible
   D-Galactarate [extracellular space] + H+ [extracellular space] ⇌ D-Galactarate [cytosol] + H+ [cytosol]
Subsystem: Putative Transporters

1. Dihydroneopterin aldolase
   Dihydroneopterin → Glycolaldehyde + 2 Amino 4 hydroxy 6 hydroxymethyl 7 8 dihydropteridine  (cytosol)
2. Dihydropteroate synthase
   4-Aminobenzoate + 2 Amino 4 hydroxy 6 hydroxymethyl 7 8 dihydropteridine → Dihydropteroate + H2O  (cytosol)
   Genes: WP_085849331.1
Subsystem: Folate biosynthesis

1. GTP cyclohydrolase II
   GTP + 3 H2O → Formate + 2 H+ + Diphosphate + 2 5 Diamino 6 hydroxy 4 5 phosphoribosylamino pyrimidine  (cytosol)
   Genes: WP_085850273.1
2. Diaminohydroxyphosphoribosylaminopyrimidine deaminase
   H+ + H2O + 2 5 Diamino 6 hydroxy 4 5 phosphoribosylamino pyrimidine → 5-Amino-6-(5'-phosphoribosylamino)uracil + Ammonium  (cytosol)
   Genes: WP_085849105.1
Subsystem: Riboflavin metabolism

1. Fatty acid oxidation (octadecanoate)
   ATP + 9 CoA + 8 FAD + 8 H2O + 8 NAD+ + Octadecanoate (n-C18:0) → 9 Acetyl-CoA + AMP + 8 FADH2 + 8 H+ + 8 NADH + Diphosphate  (cytosol)
2. FAS200
   3 H+ + Malonyl-CoA + 2 NADPH + Octadecanoate (n-C18:0) → CO2 + CoA + H2O + 2 NADP+ + Arachidic acid  (cytosol)
Subsystem: Fatty Acid Metabolism

1. D Fructose 1 phosphate D glyceraldehyde 3 phosphate lyase, EC 4.1.2.13
   D-Fructose 1-phosphate ⇌ Dihydroxyacetone phosphate + D-Glyceraldehyde  (cytosol)
   Genes: WP_085848338.1
2. D sorbitol dehydrogenase  D fructose producing, EC 1.1.1.15
   NAD+ + D-Sorbitol → D-Fructose + H+ + NADH  (cytosol)
   Genes: WP_085847269.1
Subsystem: Fructose and mannose metabolism

1. Formate dehydrogenase, EC 1.2.1.2
   Formate + NAD+ → CO2 + NADH  (cytosol)
   Genes: WP_085848063.1 and WP_085848064.1 and WP_085848065.1 and WP_085848067.1
Subsystem: Methane metabolism

1. FMN dependent monooxygenase  hexanesulfonate
   O2 + Flavin mononucleotide reduced + Hexanesulfonate → FMN + H+ + H2O + Sulfite + Hexanal  (cytosol)
Subsystem: Phosphate and sulfur

1. FMN reductase  NADPH dependent
   FMN + H+ + NADPH → NADP+ + Flavin mononucleotide reduced  (cytosol)
Subsystem: Membrane bioenergetics

1. Glycolate oxidase, EC 1.1.3.15
   Glycolate + O2 → Glyoxylate + Hydrogen peroxide  (cytosol)
   Genes: WP_085848391.1 and WP_085848392.1 and WP_085848393.1
2. Glyoxylate oxidase
   Glyoxylate + H2O + NAD+ → 2 H+ + NADH + Oxalate  (cytosol)
   Genes: WP_085850006.1 or WP_085850438.1
Subsystem: Glyoxylate and dicarboxylate metabolism

1. Glycolate dehydrogenase (NAD), EC 1.1.1.79
   Glyoxylate + H+ + NADH → Glycolate + NAD+  (cytosol)
   Genes: WP_085847064.1 or WP_085847808.1 or WP_085848696.1
2. Glycolate dehydrogenase (NADP), EC 1.1.1.79
   Glyoxylate + H+ + NADPH → Glycolate + NADP+  (cytosol)
   Genes: WP_085847064.1 or WP_085847808.1 or WP_085848696.1
Subsystem: Glyoxylate Metabolism

1. Gnnuc, EC 3.2.2.8
   Guanosine + H2O → Guanine + D-Ribose  (cytosol)
   Genes: WP_085847838.1
Subsystem: Purine metabolism

1. ITP:cytidine 5'-phosphotransferase, EC 2.7.1.48
   Cytidine + ITP → CMP + H+ + IDP  (cytosol)
   Genes: WP_085850081.1
2. Uridine kinase (ITP:Uridine), EC 2.7.1.48
   ITP + Uridine → H+ + IDP + UMP  (cytosol)
   Genes: WP_085850081.1
Subsystem: Pyrimidine metabolism

1. B-ketoacyl synthetase (palmitate, n-C16:0), EC 2.3.1.85
   Acetyl-CoA + 20 H+ + 7 Malonyl-CoA + 14 NADPH → 7 CO2 + 8 CoA + 6 H2O + Hexadecanoate (n-C16:0) + 14 NADP+  (cytosol)
   Genes: WP_085847630.1 and WP_085850460.1
Subsystem: Fatty acid elongation

1. Potassium transport out via proton antiport
   Potassium [cytosol] + H+ [extracellular space] → H+ [cytosol] + Potassium [extracellular space]
   Genes: WP_085850579.1 or WP_085850580.1 or WP_085850581.1 or WP_085850583.1
Subsystem: Channel-type facilitator

1. Alpha glucosidase, EC 3.2.1.20
   H2O + Maltose → 2 D-Glucose  (cytosol)
   Genes: WP_085850696.1
Subsystem: Starch and sucrose metabolism

1. Myo Inositol 1 phosphate synthase, EC 5.5.1.4
   D-Glucose 6-phosphate → 1D-myo-Inositol 1-phosphate  (cytosol)
Subsystem: Inositol phosphate metabolism

1. Methylmalonate-semialdehyde dehydrogenase (propanol), EC 1.2.1.87
   CoA + NAD+ + Propanal ⇌ H+ + NADH + Propanoyl-CoA  (cytosol)
   Genes: WP_085847427.1
Subsystem: 1 2 Propanediol Catabolism

1. Methylmalonate-semialdehyde dehydrogenase (malonic semialdehyde), EC 1.2.1.27
   CoA + Malonate semialdehyde + NAD+ → Acetyl-CoA + CO2 + NADH  (cytosol)
   Genes: WP_085847427.1
Subsystem: Inositol Metabolism

1. Ammomnium proton dissociation
   H+ + Ammonia ⇌ Ammonium  (cytosol)
   Genes: none (spontaneous)
Subsystem: Other

1. Nucleoside-triphosphatase (ATP), EC 3.6.4.9
   ATP + H2O → ADP + H+ + Phosphate  (cytosol)
   Genes: WP_085847312.1 or WP_085848311.1 or WP_085849772.1
2. ATP maintenance requirement, EC 3.6.1.15, 3.6.1.3, 3.6.1.5
   ATP + H2O → ADP + H+ + Phosphate  (cytosol)
   Genes: none (spontaneous)
Subsystem: Biomass and maintenance functions

1. 5-Oxoproline amidohydrolase (ATP-hydrolysing) (ir), EC 3.5.2.9
   ATP + 2 H2O + 5-Oxoproline → ADP + L-Glutamate + H+ + Phosphate  (cytosol)
   Genes: WP_085849530.1
Subsystem: Glutathione metabolism

1. Pyruvate dehydrogenase (lipoamide), EC 1.2.4.1
   H+ + Pyruvate + Lipoamide → CO2 + S-Acetyldihydrolipoamide  (cytosol)
   Genes: WP_085847476.1
2. Pyruvate dehydrogenase (dihydrolipoamide) reversible, EC 2.3.1.12
   CoA + S-Acetyldihydrolipoamide ⇌ Acetyl-CoA + Dihydrolipoamide  (cytosol)
Subsystem: Gluconeogenesis

1. Polyphosphate kinase
   ATP + Diphosphate → ADP + Inorganic triphosphate  (cytosol)
   Genes: WP_085849218.1 or WP_085849495.1
2. Polyphosphate kinase
   ATP + Phosphate → ADP + Diphosphate  (cytosol)
   Genes: WP_085849495.1
Subsystem: Respiration

1. Pyridoxine oxidase, EC 1.4.3.5
   O2 + Pyridoxine → Hydrogen peroxide + Pyridoxal  (cytosol)
   Genes: WP_085849601.1
Subsystem: Vitamin B6 metabolism

1. Pyridoxal oxidase, EC 1.4.3.5
   2 Hydrogen peroxide + Pyridoxamine → 2 H2O + Ammonium + 0.5 O2 + Pyridoxal  (cytosol)
   Genes: WP_085849601.1
Subsystem: Pyridoxine Metabolism

1. Raffinose hydrolyzing enzyme, EC 3.2.1.26
   H2O + Raffinose → D-Fructose + Melibiose  (cytosol)
   Genes: WP_085848525.1
Subsystem: Raffinose Metabolism

1. Raffinose hydrolase, EC 3.2.1.26
   H2O + Raffinose → D-Fructose + Melibiose  (periplasm)
   Genes: WP_085848525.1
Subsystem: Alternate Carbon source

1. RBK Dr, EC 2.7.1.16, 2.7.1.47
   ATP + D-Ribulose → ADP + H+ + D-Ribulose 5-phosphate  (cytosol)
   Genes: WP_085848655.1 or WP_085850343.1
Subsystem: Pentose and glucuronate interconversions

1. D-sorbitol transport via PEP:Pyr PTS
   Phosphoenolpyruvate [cytosol] + D-Sorbitol [extracellular space] → Pyruvate [cytosol] + D-Sorbitol 6-phosphate [cytosol]
Subsystem: PEP-dependent transporter

1. D sorbitol transport in via proton symport
   H+ [extracellular space] + D-Sorbitol [extracellular space] → H+ [cytosol] + D-Sorbitol [cytosol]
Subsystem: Secondary transporters

1. Serine-pyruvate aminotransferase, EC 2.6.1.51
   Pyruvate + L-Serine ⇌ L-Alanine + Hydroxypyruvate  (cytosol)
   Genes: WP_085849430.1
Subsystem: Alanine, aspartate and glutamate metabolism

1. Succinyl-coA reductase (NADPH), EC 1.2.1.76
   H+ + NADPH + Succinyl-CoA ⇌ CoA + NADP+ + Succinic semialdehyde  (cytosol)
   Genes: WP_085849562.1
Subsystem: Oxidoreduction of electron transfer metabolites

1. Succinate transport via ABC system
   ATP [cytosol] + H2O [cytosol] + Succinate [extracellular space] → ADP [cytosol] + H+ [cytosol] + Phosphate [cytosol] + Succinate [cytosol]
   Genes: WP_085848333.1
Subsystem: SUCC transport

1. Succinate dehydrogenase cytochrome b
   FADH2 + Ubiquinone → FAD + Ubiquinol  (cytosol)
   Genes: WP_085850150.1
Subsystem: Energy Metabolism

1. Hydrogen peroxide reductase (thioredoxin), EC 1.11.1.16
   Hydrogen peroxide + Reduced thioredoxin → 2 H2O + Oxidized thioredoxin  (cytosol)
   Genes: (WP_085847471.1 and WP_085848723.1) or (WP_085847471.1 and WP_085849716.1) or (WP_085847471.1 and WP_085850280.1)
Subsystem: Cofactor and Prosthetic Group Metabolism

1. L-threonine transport via ABC system
   ATP [cytosol] + H2O [cytosol] + L-Threonine [extracellular space] → ADP [cytosol] + H+ [cytosol] + Phosphate [cytosol] + L-Threonine [cytosol]
   Genes: WP_085847937.1 and WP_085847938.1 and WP_085849622.1 and WP_085849854.1 and WP_090875192.1
Subsystem: ATP-driven transport

1. Thiaminase, EC 3.5.99.2
   H2O + Thiamin → 4-Amino-5-hydroxymethyl-2-methylpyrimidine + 4-Methyl-5-(2-hydroxyethyl)-thiazole + H+  (cytosol)
   Genes: WP_085846970.1
Subsystem: Thiamine metabolism

1. Tryptophan transaminase, EC 2.6.1.27
   2-Oxoglutarate + L-Tryptophan ⇌ L-Glutamate + Indolepyruvate  (cytosol)
   Genes: WP_085847550.1 or WP_085848397.1 or WP_085849605.1 or WP_085850700.1
Subsystem: Tryptophan metabolism

1. Urease, EC 3.5.1.5
   2 H+ + H2O + Urea → CO2 + 2 Ammonium  (cytosol)
   Genes: WP_085849248.1 and WP_085849250.1 and WP_085849251.1
Subsystem: UREA CYCLE

1. Urea transport via ABC system (periplasm)
   ATP [cytosol] + H2O [cytosol] + Urea [periplasm] → ADP [cytosol] + H+ [cytosol] + Phosphate [cytosol] + Urea [cytosol]
   Genes: WP_085849855.1 and WP_085850733.1 and WP_085850735.1 and WP_085850736.1 and WP_085850737.1
Subsystem: Transport, ABC system